Organism: Pseudaquabacterium pictum. Proteins placed by automatic annotation (unreviewed entries).

Sub-pathway: L-alanine and anthranilate from L-kynurenine
Step 1 of 1: kynureninase (EC 3.7.1.3). Genes: kynU (AQPW35_40980, A0A480AY16)
  L-kynurenine + H2O = anthranilate + L-alanine + H(+) [RHEA:16813]
  3-hydroxy-L-kynurenine + H2O = 3-hydroxyanthranilate + L-alanine + H(+) [RHEA:25143]

Pathway: L-kynurenine degradation (amino-acid degradation) in Pseudaquabacterium pictum.
